Pyridoxine 5'-phosphate biosynthesis in Malurus elegans

Class: Cofactor biosynthesis. Proteins placed by automatic annotation (unreviewed entries).

Sub-pathway: pyridoxine 5'-phosphate from D-erythrose 4-phosphate
Step 3 of 5: phosphoserine transaminase (EC 2.6.1.52). Genes: Psat1 (MALELE_R12604, A0A7K6G659)
  O-phospho-L-serine + 2-oxoglutarate = 3-phosphooxypyruvate + L-glutamate [RHEA:14329]
